# Purine metabolism - Staphylococcus edaphicus
KEGG pathway seda00230
Organism: Staphylococcus edaphicus (Prokaryotes > Bacteria > Bacilli > Staphylococcus)
Genes are placed on KEGG's reference pathway by orthology. The organism may not use every step.
Class: Metabolism > Nucleotide metabolism

[De novo purine biosynthesis, PRPP + glutamine => IMP (module M00048, complete in this genome)]
1. 5-Phospho-alpha-D-ribose 1-diphosphate + L-Glutamine => 5-Phosphoribosylamine. 5-Phosphoribosylamine + Diphosphate + L-Glutamate <=> L-Glutamine + 5-Phospho-alpha-D-ribose 1-diphosphate + H2O (R01072, EC 2.4.2.14). Catalysed by amidophosphoribosyltransferase: purF (MNY58_09235).
2. 5-Phosphoribosylamine => 5'-Phosphoribosylglycinamide. ATP + 5-Phosphoribosylamine + Glycine <=> ADP + Orthophosphate + 5'-Phosphoribosylglycinamide (R04144, EC 6.3.4.13). Catalysed by phosphoribosylamine---glycine ligase: purD (MNY58_09215).
3. 5'-Phosphoribosylglycinamide => 5'-Phosphoribosyl-N-formylglycinamide. 10-Formyltetrahydrofolate + 5'-Phosphoribosylglycinamide <=> Tetrahydrofolate + 5'-Phosphoribosyl-N-formylglycinamide (R04325, EC 2.1.2.2). Catalysed by phosphoribosylglycinamide formyltransferase 1: purN (MNY58_09225).
4. 5'-Phosphoribosyl-N-formylglycinamide => 2-(Formamido)-N1-(5'-phosphoribosyl)acetamidine. ATP + 5'-Phosphoribosyl-N-formylglycinamide + L-Glutamine + H2O <=> ADP + Orthophosphate + 2-(Formamido)-N1-(5'-phosphoribosyl)acetamidine + L-Glutamate (R04463, EC 6.3.5.3). Catalysed by phosphoribosylformylglycinamidine synthase subunit PurS: purS (MNY58_09250); phosphoribosylformylglycinamidine synthase subunit PurQ / glutaminase: purQ (MNY58_09245); phosphoribosylformylglycinamidine synthase subunit PurL: purL (MNY58_09240).
5. 2-(Formamido)-N1-(5'-phosphoribosyl)acetamidine => Aminoimidazole ribotide. ATP + 2-(Formamido)-N1-(5'-phosphoribosyl)acetamidine <=> ADP + Orthophosphate + Aminoimidazole ribotide (R04208, EC 6.3.3.1). Catalysed by phosphoribosylformylglycinamidine cyclo-ligase: purM (MNY58_09230).
6. Aminoimidazole ribotide => 5-Carboxyamino-1-(5-phospho-D-ribosyl)imidazole. ATP + Aminoimidazole ribotide + HCO3- <=> ADP + Orthophosphate + 5-Carboxyamino-1-(5-phospho-D-ribosyl)imidazole (R07404, EC 6.3.4.18). Catalysed by 5-(carboxyamino)imidazole ribonucleotide synthase: purK (MNY58_09260).
7. 5-Carboxyamino-1-(5-phospho-D-ribosyl)imidazole <=> 1-(5-Phospho-D-ribosyl)-5-amino-4-imidazolecarboxylate (R07405, EC 5.4.99.18). Catalysed by 5-(carboxyamino)imidazole ribonucleotide mutase: purE (MNY58_09265).
8. 1-(5-Phospho-D-ribosyl)-5-amino-4-imidazolecarboxylate <=> 1-(5'-Phosphoribosyl)-5-amino-4-(N-succinocarboxamide)-imidazole. ATP + 1-(5-Phospho-D-ribosyl)-5-amino-4-imidazolecarboxylate + L-Aspartate <=> ADP + Orthophosphate + 1-(5'-Phosphoribosyl)-5-amino-4-(N-succinocarboxamide)-imidazole (R04591, EC 6.3.2.6). Catalysed by phosphoribosylaminoimidazole-succinocarboxamide synthase: MNY58_09255.
9. 1-(5'-Phosphoribosyl)-5-amino-4-(N-succinocarboxamide)-imidazole <=> 1-(5'-Phosphoribosyl)-5-amino-4-imidazolecarboxamide. 1-(5'-Phosphoribosyl)-5-amino-4-(N-succinocarboxamide)-imidazole <=> Fumarate + 1-(5'-Phosphoribosyl)-5-amino-4-imidazolecarboxamide (R04559, EC 4.3.2.2). Catalysed by adenylosuccinate lyase: purB (MNY58_04685).
10. 1-(5'-Phosphoribosyl)-5-amino-4-imidazolecarboxamide => 1-(5'-Phosphoribosyl)-5-formamido-4-imidazolecarboxamide. 10-Formyltetrahydrofolate + 1-(5'-Phosphoribosyl)-5-amino-4-imidazolecarboxamide <=> Tetrahydrofolate + 1-(5'-Phosphoribosyl)-5-formamido-4-imidazolecarboxamide (R04560, EC 2.1.2.3). Catalysed by phosphoribosylaminoimidazolecarboxamide formyltransferase / IMP cyclohydrolase: purH (MNY58_09220).
11. 1-(5'-Phosphoribosyl)-5-formamido-4-imidazolecarboxamide <=> IMP. IMP + H2O <=> 1-(5'-Phosphoribosyl)-5-formamido-4-imidazolecarboxamide (R01127, EC 3.5.4.10). Catalysed by phosphoribosylaminoimidazolecarboxamide formyltransferase / IMP cyclohydrolase: purH.

[Guanine ribonucleotide biosynthesis, IMP => GDP,GTP (module M00050, complete in this genome)]
1. IMP => Xanthosine 5'-phosphate. IMP + NAD+ + H2O <=> Xanthosine 5'-phosphate + NADH + H+ (R01130, EC 1.1.1.205). Catalysed by IMP dehydrogenase: guaB (MNY58_12750).
2. Xanthosine 5'-phosphate => GMP. ATP + Xanthosine 5'-phosphate + Ammonia <=> AMP + Diphosphate + GMP (R01230, EC 6.3.5.2). Catalysed by GMP synthase (glutamine-hydrolysing): guaA (MNY58_12745). Alternatively: ATP + Xanthosine 5'-phosphate + L-Glutamine + H2O <=> AMP + Diphosphate + GMP + L-Glutamate (R01231, EC 6.3.5.2). Catalysed by GMP synthase (glutamine-hydrolysing): guaA.
3. GMP <=> GDP. ATP + GMP <=> ADP + GDP (R00332, EC 2.7.4.8). Catalysed by guanylate kinase: gmk (MNY58_08580).
4. GDP <=> GTP. ATP + GDP <=> ADP + GTP (R00330, EC 2.7.4.6). Catalysed by nucleoside-diphosphate kinase: ndk (MNY58_07165).

[Adenine ribonucleotide biosynthesis, IMP => ADP,ATP (module M00049, complete in this genome)]
1. IMP => N6-(1,2-Dicarboxyethyl)-AMP. GTP + IMP + L-Aspartate <=> GDP + Orthophosphate + N6-(1,2-Dicarboxyethyl)-AMP (R01135, EC 6.3.4.4). Catalysed by adenylosuccinate synthase: MNY58_00085.
2. N6-(1,2-Dicarboxyethyl)-AMP => AMP. N6-(1,2-Dicarboxyethyl)-AMP <=> Fumarate + AMP (R01083, EC 4.3.2.2). Catalysed by adenylosuccinate lyase: purB.
3. AMP <=> ADP. ATP + AMP <=> 2 ADP (R00127, EC 2.7.4.3). Catalysed by adenylate kinase: MNY58_03645.
4. ADP <=> ATP. ATP + NDP <=> ADP + Nucleoside triphosphate (R00331, EC 2.7.4.6). Catalysed by nucleoside-diphosphate kinase: ndk.

[Deoxyribonucleotide biosynthesis, ADP/GDP/CDP/UDP => dATP/dGTP/dCTP/dUTP (module M00053, complete in this genome)]
1. ADP => dADP. dADP + Thioredoxin disulfide + H2O <=> Thioredoxin + ADP (R02017, EC 1.17.4.1). Catalysed by ribonucleoside-diphosphate reductase alpha chain: nrdE (MNY58_10760); ribonucleoside-diphosphate reductase beta chain: nrdF (MNY58_10755).
2. dADP <=> dATP. ATP + dADP <=> ADP + dATP (R01137, EC 2.7.4.6). Catalysed by nucleoside-diphosphate kinase: ndk.
3. New starting compound: GDP => dGDP. dGDP + Thioredoxin disulfide + H2O <=> GDP + Thioredoxin (R02019, EC 1.17.4.1). Catalysed by ribonucleoside-diphosphate reductase alpha chain: nrdE; ribonucleoside-diphosphate reductase beta chain: nrdF.
4. dGDP <=> dGTP. ATP + dGDP <=> ADP + dGTP (R01857, EC 2.7.4.6). Catalysed by nucleoside-diphosphate kinase: ndk.
5. New starting compound: CDP => dCDP. dCDP + Thioredoxin disulfide + H2O <=> Thioredoxin + CDP (R02024, EC 1.17.4.1). Catalysed by ribonucleoside-diphosphate reductase alpha chain: nrdE; ribonucleoside-diphosphate reductase beta chain: nrdF.
6. dCDP => dCTP. ATP + dCDP <=> ADP + dCTP (R02326, EC 2.7.4.6). Catalysed by nucleoside-diphosphate kinase: ndk.
7. New starting compound: UDP => dUDP. dUDP + Thioredoxin disulfide + H2O <=> Thioredoxin + UDP (R02018, EC 1.17.4.1). Catalysed by ribonucleoside-diphosphate reductase alpha chain: nrdE; ribonucleoside-diphosphate reductase beta chain: nrdF.
8. dUDP => dUTP. ATP + dUDP <=> ADP + dUTP (R02331, EC 2.7.4.6). Catalysed by nucleoside-diphosphate kinase: ndk.

[Further reactions]
  Adenosine => Inosine. Adenosine + H2O <=> Inosine + Ammonia (R01560, EC 3.5.4.4). Catalysed by adenosine deaminase: add (MNY58_13205); purine-nucleoside/S-methyl-5'-thioadenosine phosphorylase / adenosine deaminase: pgeF (MNY58_08690).
  Inosine <=> Hypoxanthine. Inosine + Orthophosphate <=> Hypoxanthine + alpha-D-Ribose 1-phosphate (R01863, EC 2.4.2.1). Catalysed by purine-nucleoside phosphorylase: deoD (MNY58_04005); purine-nucleoside/S-methyl-5'-thioadenosine phosphorylase / adenosine deaminase: pgeF.
  Guanosine <=> Guanine. Guanosine + Orthophosphate <=> Guanine + alpha-D-Ribose 1-phosphate (R02147, EC 2.4.2.1). Catalysed by purine-nucleoside phosphorylase: deoD; purine-nucleoside/S-methyl-5'-thioadenosine phosphorylase / adenosine deaminase: pgeF.
  D-Ribose 5-phosphate => 5-Phospho-alpha-D-ribose 1-diphosphate. ATP + D-Ribose 5-phosphate <=> AMP + 5-Phospho-alpha-D-ribose 1-diphosphate (R01049, EC 2.7.6.1). Catalysed by ribose-phosphate pyrophosphokinase: MNY58_12210.
  1-(5'-Phosphoribosyl)-5-amino-4-imidazolecarboxamide <=> 5-Amino-4-imidazolecarboxyamide. 1-(5'-Phosphoribosyl)-5-amino-4-imidazolecarboxamide + Diphosphate <=> 5-Amino-4-imidazolecarboxyamide + 5-Phospho-alpha-D-ribose 1-diphosphate (R04378, EC 2.4.2.7). Catalysed by adenine phosphoribosyltransferase: MNY58_06385.
  Hypoxanthine => IMP. IMP + Diphosphate <=> Hypoxanthine + 5-Phospho-alpha-D-ribose 1-diphosphate (R01132, EC 2.4.2.8). Catalysed by hypoxanthine phosphoribosyltransferase: hpt (MNY58_12160).
  Adenine <=> Deoxyadenosine. Deoxyadenosine + Orthophosphate <=> Adenine + 2-Deoxy-D-ribose 1-phosphate (R02557, EC 2.4.2.1). Catalysed by purine-nucleoside phosphorylase: deoD.
  Deoxyadenosine => dAMP. ATP + Deoxyadenosine <=> ADP + dAMP (R02089, EC 2.7.1.76). Catalysed by deoxyadenosine/deoxycytidine kinase: MNY58_11605.
  dAMP <=> dADP. ATP + dAMP <=> ADP + dADP (R01547, EC 2.7.4.3). Catalysed by adenylate kinase: MNY58_03645.
  Deoxyadenosine => Deoxyinosine. Deoxyadenosine + H2O <=> Deoxyinosine + Ammonia (R02556, EC 3.5.4.4). Catalysed by adenosine deaminase: add.
  Deoxyinosine <=> Hypoxanthine. Deoxyinosine + Orthophosphate <=> Hypoxanthine + 2-Deoxy-D-ribose 1-phosphate (R02748, EC 2.4.2.1). Catalysed by purine-nucleoside phosphorylase: deoD.
  AMP <=> Adenine. AMP + Diphosphate <=> Adenine + 5-Phospho-alpha-D-ribose 1-diphosphate (R00190, EC 2.4.2.7). Catalysed by adenine phosphoribosyltransferase: MNY58_06385.
  Adenosine <=> Adenine. Adenosine + Orthophosphate <=> Adenine + alpha-D-Ribose 1-phosphate (R01561, EC 2.4.2.1). Catalysed by purine-nucleoside phosphorylase: deoD; purine-nucleoside/S-methyl-5'-thioadenosine phosphorylase / adenosine deaminase: pgeF.
  Xanthine => Xanthosine 5'-phosphate. Xanthosine 5'-phosphate + Diphosphate <=> Xanthine + 5-Phospho-alpha-D-ribose 1-diphosphate (R02142, EC 2.4.2.22, 2.4.2.8). Catalysed by hypoxanthine phosphoribosyltransferase: hpt; xanthine phosphoribosyltransferase: xpt (MNY58_12760).
  Xanthosine <=> Xanthine. Xanthosine + Orthophosphate <=> Xanthine + alpha-D-Ribose 1-phosphate (R02297, EC 2.4.2.1). Catalysed by purine-nucleoside phosphorylase: deoD.
  Urea => HCO3- + Ammonia. Urea + 2 H2O <=> HCO3- + 2 Ammonia (R13420, EC 3.5.1.5). Catalysed by urease subunit alpha: ureC (MNY58_01525); urease subunit beta: MNY58_01530; urease subunit gamma: MNY58_01535.
  P1,P4-Bis(5'-adenosyl)tetraphosphate => ADP. P1,P4-Bis(5'-adenosyl)tetraphosphate + H2O <=> 2 ADP (R00125, EC 3.6.1.41). Catalysed by bis(5'-nucleosyl)-tetraphosphatase (symmetrical): yqeK (MNY58_06585).
  ATP => dATP. ATP + Formate <=> dATP + CO2 + H2O (R11634, EC 1.1.98.6). Catalysed by ribonucleoside-triphosphate reductase (formate): nrdD (MNY58_00885).
  GMP => IMP. IMP + Ammonia + NADP+ <=> GMP + NADPH + H+ (R01134, EC 1.7.1.7). Catalysed by GMP reductase: guaC (MNY58_07915).
  Guanine => GMP. GMP + Diphosphate <=> Guanine + 5-Phospho-alpha-D-ribose 1-diphosphate (R01229, EC 2.4.2.22, 2.4.2.8). Catalysed by hypoxanthine phosphoribosyltransferase: hpt; xanthine phosphoribosyltransferase: xpt.
  dGTP => dGMP. dGTP + H2O <=> dGMP + Diphosphate (R01855, EC 3.6.1.-). Catalysed by XTP/dITP diphosphohydrolase: MNY58_08865.
  Deoxyguanosine <=> dGMP. ATP + Deoxyguanosine <=> ADP + dGMP (R01967, EC 2.7.1.113). Catalysed by deoxyguanosine kinase: MNY58_11600.
  dGMP <=> dGDP. ATP + dGMP <=> ADP + dGDP (R02090, EC 2.7.4.8). Catalysed by guanylate kinase: gmk.
  N6-Succino-2-amino-2'-deoxyadenylate => dZMP. N6-Succino-2-amino-2'-deoxyadenylate <=> dZMP + Fumarate (R12851, EC 4.3.2.2). Catalysed by adenylosuccinate lyase: purB.
  dZMP => dZDP. dZMP + ATP <=> dZDP + ADP (R12852, EC 2.7.4.8). Catalysed by guanylate kinase: gmk.
  dZDP => dZTP. dZDP + ATP <=> dZTP + ADP (R12853, EC 2.7.4.6). Catalysed by nucleoside-diphosphate kinase: ndk.
  Deoxyguanosine <=> Guanine. Deoxyguanosine + Orthophosphate <=> Guanine + 2-Deoxy-D-ribose 1-phosphate (R01969, EC 2.4.2.1). Catalysed by purine-nucleoside phosphorylase: deoD.
  GTP => Guanosine 3'-diphosphate 5'-triphosphate. ATP + GTP <=> AMP + Guanosine 3'-diphosphate 5'-triphosphate (R00429, EC 2.7.6.5). Catalysed by GTP diphosphokinase / guanosine-3',5'-bis(diphosphate) 3'-diphosphatase: MNY58_06390; GTP pyrophosphokinase: MNY58_09530.
  Guanosine 3'-diphosphate 5'-triphosphate <=> Guanosine 3',5'-bis(diphosphate). Guanosine 3'-diphosphate 5'-triphosphate + H2O <=> Guanosine 3',5'-bis(diphosphate) + Orthophosphate (R03409, EC 3.6.1.11, 3.6.1.40). Catalysed by exopolyphosphatase / guanosine-5'-triphosphate,3'-diphosphate pyrophosphatase: ppx (MNY58_02350).
  Guanosine 3',5'-bis(diphosphate) <=> GDP. Guanosine 3',5'-bis(diphosphate) + H2O <=> GDP + Diphosphate (R00336, EC 3.1.7.2). Catalysed by GTP diphosphokinase / guanosine-3',5'-bis(diphosphate) 3'-diphosphatase: MNY58_06390.
  GTP => dGTP. GTP + Formate <=> dGTP + CO2 + H2O (R11633, EC 1.1.98.6). Catalysed by ribonucleoside-triphosphate reductase (formate): nrdD.
  IDP <=> ITP. ATP + IDP <=> ADP + ITP (R00722, EC 2.7.4.6). Catalysed by nucleoside-diphosphate kinase: ndk.
  ITP => IMP. ITP + H2O <=> IMP + Diphosphate (R00720, EC 3.6.1.66). Catalysed by XTP/dITP diphosphohydrolase: MNY58_08865.
  ADP-ribose => D-Ribose 5-phosphate. ADP-ribose + H2O <=> AMP + D-Ribose 5-phosphate (R01054, EC 3.6.1.13, 3.6.1.-). Catalysed by ADP-ribose diphosphatase: MNY58_07045.
  alpha-D-Ribose 1-phosphate <=> D-Ribose 5-phosphate (R01057, EC 5.4.2.2, 5.4.2.7). Catalysed by phosphoglucomutase: MNY58_09320; phosphopentomutase: deoB (MNY58_04020).
  XTP => Xanthosine 5'-phosphate. XTP + H2O <=> Xanthosine 5'-phosphate + Diphosphate (R02720, EC 3.6.1.66). Catalysed by XTP/dITP diphosphohydrolase: MNY58_08865.
  dIDP <=> dITP. ATP + dIDP <=> ADP + dITP (R03530, EC 2.7.4.6). Catalysed by nucleoside-diphosphate kinase: ndk.
  dITP => 2'-Deoxyinosine 5'-phosphate. dITP + H2O <=> 2'-Deoxyinosine 5'-phosphate + Diphosphate (R03531, EC 3.6.1.66). Catalysed by XTP/dITP diphosphohydrolase: MNY58_08865.
  2',3'-Cyclic AMP => 3'-AMP. 2',3'-Cyclic AMP + H2O <=> 3'-AMP (R03537, EC 3.1.4.16). Catalysed by 2',3'-cyclic-nucleotide 2'-phosphodiesterase / 3'-nucleotidase: MNY58_09440; 2',3'-cyclic-nucleotide 2'-phosphodiesterase: MNY58_08150.
  3'-AMP => Adenosine. 3'-AMP + H2O <=> Adenosine + Orthophosphate (R01562, EC 3.1.3.6). Catalysed by 2',3'-cyclic-nucleotide 2'-phosphodiesterase / 3'-nucleotidase: MNY58_09440.
  2',3'-Cyclic GMP => Guanosine 3'-phosphate. 2',3'-Cyclic GMP + H2O <=> Guanosine 3'-phosphate (R05135, EC 3.1.4.16). Catalysed by 2',3'-cyclic-nucleotide 2'-phosphodiesterase / 3'-nucleotidase: MNY58_09440; 2',3'-cyclic-nucleotide 2'-phosphodiesterase: MNY58_08150.
  Guanosine 3'-phosphate => Guanosine. Guanosine 3'-phosphate + H2O <=> Guanosine + Orthophosphate (R02148, EC 3.1.3.6). Catalysed by 2',3'-cyclic-nucleotide 2'-phosphodiesterase / 3'-nucleotidase: MNY58_09440.
  Sulfate => Adenylyl sulfate. ATP + Sulfate <=> Diphosphate + Adenylyl sulfate (R00529, EC 2.7.7.4). Catalysed by sulfate adenylyltransferase: sat (MNY58_13220).
  Adenylyl sulfate => 3'-Phosphoadenylyl sulfate. ATP + Adenylyl sulfate <=> ADP + 3'-Phosphoadenylyl sulfate (R00509, EC 2.7.1.25). Catalysed by adenylylsulfate kinase: cysC (MNY58_13215).

[Modules complete in this genome]
  De novo purine biosynthesis, PRPP + glutamine => IMP (M00048)
  Adenine ribonucleotide biosynthesis, IMP => ADP,ATP (M00049)
  Guanine ribonucleotide biosynthesis, IMP => GDP,GTP (M00050)
  Deoxyribonucleotide biosynthesis, ADP/GDP/CDP/UDP => dATP/dGTP/dCTP/dUTP (M00053)
  PRPP biosynthesis, ribose-5P => PRPP (M00005)
